Protein homeostasis > proteolysis > protease inhibitor activities > Bowman-Birk protease inhibitor
Panicum hallii, MapMan bin assignment (PLAZA 5.0)

Identifier: 19.4.6.3
Parent bin: Protein homeostasis > proteolysis > protease inhibitor activities

Genes assigned to this bin (5):
Pahal.7G193300, Pahal.5G458300, Pahal.9G028700, Pahal.5G090800, Pahal.5G091100
